EMBL GEMs Microbulbifer thermotolerans DAU221: Glutamate metabolism
Organism: Microbulbifer thermotolerans DAU221
6 reactions and 8 genes.
The model file names no subsystems; reactions are grouped by the subsystem or pathway that their identifiers have in BiGG, VMH, KEGG or MetaCyc, so a group may be only a fragment of its pathway.

1. Glutaminase (GLUNpp), EC 6.3.5.5
   L-Glutamine + H2O -> L-Glutamate + Ammonium  (periplasm)
   Genes: A3224_RS06260 [WP_067157576_1]

2. Glutamine synthetase (GLNS), EC 6.3.1.2
   ATP + L-Glutamate + Ammonium -> ADP + L-Glutamine + H+ + Phosphate  (cytosol)
   Genes: A3224_RS06790 [WP_067152825_1] or glnA [WP_067156610_1]

3. Glutaminase (GLUN), EC 6.3.5.5
   L-Glutamine + H2O -> L-Glutamate + Ammonium  (cytosol)
   Genes: pabB [WP_067153214_1]

4. Glutamate Decarboxylase (GLUDC), EC 4.1.1.15
   L-Glutamate + H+ -> 4-Aminobutanoate + CO2  (cytosol)
   Genes: A3224_RS04325 [WP_067151973_1]

5. Glutamate dehydrogenase  NAD (GLUDxi), EC 1.4.1.4
   L-Glutamate + H2O + NAD+ -> 2-Oxoglutarate + H+ + NADH + Ammonium  (cytosol)
   Genes: A3224_RS08730 [WP_067153493_1]

6. Glutamate synthase (NADPH) (GLUSy), EC 1.4.1.13
   2-Oxoglutarate + L-Glutamine + H+ + NADPH -> 2 L-Glutamate + NADP+  (cytosol)
   Genes: gltB [WP_067150346_1] and A3224_RS01090 [WP_067150349_1]

Genes: A3224_RS06790, glnA, A3224_RS04325, A3224_RS08730, pabB, A3224_RS06260, gltB, A3224_RS01090